Type VI secretion system in Ramlibacter tataouinensis TTB310

Genome GCF_000215705.1 (Betaproteobacteria); 1 of 25 orthologous groups present.

- Fha1, Type VI secretion system component, contains N-terminal FHA domain (COG3456): RTA_RS05170 (WP_013900329.1, 687 aa), RTA_RS09165 (WP_158307829.1, 292 aa)
Not found in this genome: TssA (COG3515), TssB (COG3516), TssC (COG3517), TssD (COG3157), TssE (COG3518), TssF (COG3519), TssG (COG3520), TssI (COG3501), TssJ (COG3521), TssK (COG3522), TssL (COG3455), TssM (COG3523), TssN (COG6047), TssO (COG6048), PAAR (COG4104), TagF (COG3913), TagJ (COG4455), TagO (COG6040), Tai4 (COG6045), Tsi6 (COG6042), Tsi6 (COG6043), TsiV (COG6046), Tae4 (COG6044), VasL (COG6041)
